Organism: Eragrostis curvula
Source: MapMan bin assignment (PLAZA 5.0)

Genes assigned to this bin (1):
- EJB05_39000

MapMan bin: Cell cycle organisation > mitosis and meiosis > sister chromatid separation > spindle assembly checkpoint machinery > checkpoint protein (MAD2)
Identifier: 13.3.4.5.4
Parent bin: Cell cycle organisation > mitosis and meiosis > sister chromatid separation > spindle assembly checkpoint machinery
